Fatty acid degradation in Monosiga brevicollis MX1
Subsystem of Path2Models BMID000000140887, a genome-scale metabolic model of Monosiga brevicollis MX1. It holds 34 reactions and 23 genes.
The model assigns no subsystems; reactions are grouped by the KEGG pathway of their KEGG reaction, so a group may be only a fragment of its pathway. Arrows are two-way because the pipeline did not curate directions.

- CoA + 3-oxopalmitoyl-CoA(4-) ⇌ acetyl-CoA(4-) + myristoyl-CoA(4-) in the intracellular. myristoyl-CoA:acetylCoA C-myristoyltransferase (EC 2.3.1.155, 2.3.1.16, 2.3.1.9), encoded by MONBRDRAFT_26653 or MONBRDRAFT_38241 or MONBRDRAFT_36727.
- CoA + 3-oxotetradecanoyl-CoA ⇌ acetyl-CoA(4-) + lauroyl-CoA(4-) in the intracellular. Lauroyl-CoA:acetyl-CoA C-acyltransferase (EC 2.3.1.155, 2.3.1.16, 2.3.1.9), encoded by MONBRDRAFT_26653 or MONBRDRAFT_38241 or MONBRDRAFT_36727.
- CoA + 3-oxolauroyl-CoA ⇌ acetyl-CoA(4-) + decanoyl-CoA in the intracellular. Decanoyl-CoA:acetyl-CoA C-acyltransferase (EC 2.3.1.155, 2.3.1.16, 2.3.1.9), encoded by MONBRDRAFT_26653 or MONBRDRAFT_38241 or MONBRDRAFT_36727.
- CoA + 3-oxodecanoyl-CoA ⇌ acetyl-CoA(4-) + octanoyl-CoA(4-) in the intracellular. Octanoyl-CoA:acetyl-CoA C-acyltransferase (EC 2.3.1.155, 2.3.1.16, 2.3.1.9), encoded by MONBRDRAFT_26653 or MONBRDRAFT_38241 or MONBRDRAFT_36727.
- CoA + 3-oxooctanoyl-CoA ⇌ acetyl-CoA(4-) + hexanoyl-CoA in the intracellular. Hexanoyl-CoA:acetyl-CoA C-acyltransferase (EC 2.3.1.155, 2.3.1.16, 2.3.1.9), encoded by MONBRDRAFT_26653 or MONBRDRAFT_38241 or MONBRDRAFT_36727.
- CoA + 3-oxohexanoyl-CoA ⇌ acetyl-CoA(4-) + butanoyl-CoA in the intracellular. butanoyl-CoA:acetyl-CoA C-butanoyltransferase (EC 2.3.1.155, 2.3.1.16, 2.3.1.9), encoded by MONBRDRAFT_26653 or MONBRDRAFT_38241 or MONBRDRAFT_32674 or MONBRDRAFT_36727.
- CoA + acetoacetyl-CoA(4-) ⇌ 2 acetyl-CoA(4-) in the intracellular. Acetyl-CoA:acetyl-CoA C-acetyltransferase (EC 2.3.1.16, 2.3.1.9), encoded by MONBRDRAFT_32674.
- H(+) + crotonoyl-CoA(4-) + FADH2 ⇌ H(+) + butanoyl-CoA + FAD in the intracellular. Butanoyl-CoA:oxygen 2-oxidoreductase (EC 1.3.3.6, 1.3.8.1, 1.3.8.7, 1.3.99.-, 1.3.99.2, 1.3.99.3), encoded by MONBRDRAFT_34864 or MONBRDRAFT_38510 or MONBRDRAFT_29702.
- H(+) + FADH2 + trans-hex-2-enoyl-CoA ⇌ H(+) + hexanoyl-CoA + FAD in the intracellular. Hexanoyl-CoA:(acceptor) 2,3-oxidoreductase (EC 1.3.3.6, 1.3.8.1, 1.3.8.7, 1.3.8.8, 1.3.99.-, 1.3.99.13, 1.3.99.2, 1.3.99.3), encoded by MONBRDRAFT_34864 or MONBRDRAFT_38510 or MONBRDRAFT_35315 or MONBRDRAFT_29702 or MONBRDRAFT_1704.
- H(+) + octanoyl-CoA(4-) + FAD ⇌ H(+) + FADH2 + trans-oct-2-enoyl-CoA in the intracellular. Octanoyl-CoA:oxygen 2-oxidoreductase (EC 1.3.3.6, 1.3.8.7, 1.3.8.8, 1.3.99.-, 1.3.99.13, 1.3.99.3), encoded by MONBRDRAFT_38510 or MONBRDRAFT_35315 or MONBRDRAFT_29702 or MONBRDRAFT_1704.
- H2O + trans-oct-2-enoyl-CoA ⇌ (S)-3-hydroxyoctanoyl-CoA in the intracellular. (S)-Hydroxyoctanoyl-CoA hydro-lyase (EC 4.2.1.17, 4.2.1.74), encoded by MONBRDRAFT_10361 or MONBRDRAFT_18132.
- H(+) + NADH(2-) + 3-oxooctanoyl-CoA ⇌ (S)-3-hydroxyoctanoyl-CoA + NAD(+) in the intracellular. (S)-hydroxyoctanoyl-CoA:NAD+ oxidoreductase (EC 1.1.1.211, 1.1.1.35), encoded by MONBRDRAFT_10361 or MONBRDRAFT_34126.
- H(+) + NADH(2-) + 3-oxopalmitoyl-CoA(4-) ⇌ NAD(+) + (S)-3-hydroxypalmitoyl-CoA in the intracellular. (S)-3-Hydroxyhexadecanoyl-CoA:NAD+ oxidoreductase (EC 1.1.1.211, 1.1.1.35), encoded by MONBRDRAFT_10361 or MONBRDRAFT_34126.
- H2O + (E)-hexadec-2-enoyl-CoA ⇌ (S)-3-hydroxypalmitoyl-CoA in the intracellular. (S)-3-Hydroxyhexadecanoyl-CoA hydro-lyase (EC 4.2.1.17, 4.2.1.74), encoded by MONBRDRAFT_10361 or MONBRDRAFT_18132.
- H(+) + NADH(2-) + 3-oxotetradecanoyl-CoA ⇌ (S)-3-hydroxytetradecanoyl-CoA + NAD(+) in the intracellular. (S)-3-Hydroxytetradecanoyl-CoA:NAD+ oxidoreductase (EC 1.1.1.211, 1.1.1.35), encoded by MONBRDRAFT_10361 or MONBRDRAFT_34126.
- H2O + trans-tetradec-2-enoyl-CoA ⇌ (S)-3-hydroxytetradecanoyl-CoA in the intracellular. (S)-3-Hydroxytetradecanoyl-CoA hydro-lyase (EC 4.2.1.17, 4.2.1.74), encoded by MONBRDRAFT_10361 or MONBRDRAFT_18132.
- H(+) + NADH(2-) + 3-oxolauroyl-CoA ⇌ (S)-3-hydroxylauroyl-CoA + NAD(+) in the intracellular. (S)-3-hydroxydodecanoyl-CoA:NAD+ oxidoreductase (EC 1.1.1.211, 1.1.1.35), encoded by MONBRDRAFT_10361 or MONBRDRAFT_34126.
- H2O + trans-dodec-2-enoyl-CoA(4-) ⇌ (S)-3-hydroxylauroyl-CoA in the intracellular. (S)-3-Hydroxydodecanoyl-CoA hydro-lyase (EC 4.2.1.17, 4.2.1.74), encoded by MONBRDRAFT_10361 or MONBRDRAFT_18132.
- H(+) + NADH(2-) + 3-oxodecanoyl-CoA ⇌ (S)-3-hydroxydecanoyl-CoA + NAD(+) in the intracellular. (S)-hydroxydecanoyl-CoA:NAD+ oxidoreductase (EC 1.1.1.211, 1.1.1.35), encoded by MONBRDRAFT_10361 or MONBRDRAFT_34126.
- H2O + trans-dec-2-enoyl-CoA ⇌ (S)-3-hydroxydecanoyl-CoA in the intracellular. (S)-Hydroxydecanoyl-CoA hydro-lyase (EC 4.2.1.17, 4.2.1.74), encoded by MONBRDRAFT_10361 or MONBRDRAFT_18132.
- H(+) + NADH(2-) + 3-oxohexanoyl-CoA ⇌ (S)-3-hydroxyhexanoyl-CoA + NAD(+) in the intracellular. (S)-hydroxyhexanoyl-CoA:NAD+ oxidoreductase (EC 1.1.1.211, 1.1.1.35), encoded by MONBRDRAFT_10361 or MONBRDRAFT_34126.
- H2O + trans-hex-2-enoyl-CoA ⇌ (S)-3-hydroxyhexanoyl-CoA in the intracellular. (S)-Hydroxyhexanoyl-CoA hydro-lyase (EC 4.2.1.-, 4.2.1.17, 4.2.1.74), encoded by MONBRDRAFT_10361 or MONBRDRAFT_18132.
- H(+) + NADH(2-) + acetoacetyl-CoA(4-) ⇌ (S)-3-hydroxybutanoyl-CoA(4-) + NAD(+) in the intracellular. (S)-3-Hydroxybutanoyl-CoA:NAD+ oxidoreductase (EC 1.1.1.157, 1.1.1.211, 1.1.1.35), encoded by MONBRDRAFT_34126.
- H2O + crotonoyl-CoA(4-) ⇌ (S)-3-hydroxybutanoyl-CoA(4-) in the intracellular. (S)-3-Hydroxybutanoyl-CoA hydro-lyase (EC 4.2.1.-, 4.2.1.116, 4.2.1.17, 4.2.1.55), encoded by MONBRDRAFT_10361 or MONBRDRAFT_18132.
- H(+) + NADH(2-) + aldehyde ⇌ NAD(+) + a primary alcohol in the intracellular. primary_alcohol:NAD+ oxidoreductase (EC 1.1.1.1, 1.1.1.71), encoded by MONBRDRAFT_20739 or MONBRDRAFT_32407.
- H2O + aldehyde + NAD(+) ⇌ 2 H(+) + NADH(2-) + fatty acid anion in the intracellular. Aldehyde:NAD+ oxidoreductase (EC 1.2.1.3, 1.2.1.5), encoded by MONBRDRAFT_37970.
- H(+) + FADH2 + trans-dec-2-enoyl-CoA ⇌ H(+) + decanoyl-CoA + FAD in the intracellular. Decanoyl-CoA:(acceptor) 2,3-oxidoreductase (EC 1.3.3.6, 1.3.8.7, 1.3.8.8, 1.3.99.-, 1.3.99.13, 1.3.99.3), encoded by MONBRDRAFT_38510 or MONBRDRAFT_35315 or MONBRDRAFT_29702 or MONBRDRAFT_1704.
- H(+) + lauroyl-CoA(4-) + FAD ⇌ H(+) + FADH2 + trans-dodec-2-enoyl-CoA(4-) in the intracellular. Lauroyl-CoA:(acceptor) 2,3-oxidoreductase (EC 1.3.3.6, 1.3.8.7, 1.3.8.8, 1.3.99.-, 1.3.99.13, 1.3.99.3), encoded by MONBRDRAFT_38510 or MONBRDRAFT_35315 or MONBRDRAFT_29702 or MONBRDRAFT_1704.
- H(+) + myristoyl-CoA(4-) + FAD ⇌ H(+) + FADH2 + trans-tetradec-2-enoyl-CoA in the intracellular. Tetradecanoyl-CoA:(acceptor) 2,3-oxidoreductase (EC 1.3.3.6, 1.3.8.7, 1.3.8.8, 1.3.8.9, 1.3.99.-, 1.3.99.13, 1.3.99.3), encoded by MONBRDRAFT_38510 or MONBRDRAFT_35315 or MONBRDRAFT_29702 or MONBRDRAFT_1704.
- trans,cis-Lauro-2,6-dienoyl-CoA ⇌ cis,cis-3,6-Dodecadienoyl-CoA in the intracellular. cis,cis-3,6-Dodecadienoyl-CoA delta3-cis-delta2-trans-isomerase (EC 5.3.3.8), encoded by MONBRDRAFT_13701.
- H(+) + CO(2) + crotonoyl-CoA(4-) + FADH2 ⇌ 2 H(+) + glutaryl-CoA(5-) + FAD in the intracellular. Glutaryl-CoA:(acceptor) 2,3-oxidoreductase (decarboxylating) (EC 1.3.8.6, 1.3.99.7), encoded by MONBRDRAFT_32637.
- H(+) + palmitoyl-CoA + FAD ⇌ H(+) + FADH2 + (E)-hexadec-2-enoyl-CoA in the intracellular. Palmitoyl-CoA:oxygen 2-oxidoreductase (EC 1.3.3.6, 1.3.8.7, 1.3.8.8, 1.3.8.9, 1.3.99.-, 1.3.99.13, 1.3.99.3), encoded by MONBRDRAFT_38510 or MONBRDRAFT_35315 or MONBRDRAFT_29702 or MONBRDRAFT_1704.
- diphosphate(3-) + AMP + palmitoyl-CoA ⇌ palmitate + CoA + ATP in the intracellular. Palmitate:CoA ligase (AMP-forming) (EC 6.2.1.12, 6.2.1.3), encoded by MONBRDRAFT_26936 or MONBRDRAFT_33146 or MONBRDRAFT_38583 or MONBRDRAFT_29102 or MONBRDRAFT_34173.
- (R)-carnitine + palmitoyl-CoA ⇌ CoA + (S)-palmitoylcarnitine in the intracellular. Palmitoyl-CoA:L-carnitine O-palmitoyltransferase (EC 2.3.1.21), encoded by MONBRDRAFT_34499.

Genes: MONBRDRAFT_10361, MONBRDRAFT_18132, MONBRDRAFT_34126, MONBRDRAFT_26653, MONBRDRAFT_38241, MONBRDRAFT_36727, MONBRDRAFT_32674, MONBRDRAFT_34864, MONBRDRAFT_38510, MONBRDRAFT_29702, MONBRDRAFT_13701, MONBRDRAFT_35315, MONBRDRAFT_1704, MONBRDRAFT_20739, MONBRDRAFT_32407, MONBRDRAFT_32637, MONBRDRAFT_37970, MONBRDRAFT_26936, MONBRDRAFT_33146, MONBRDRAFT_38583, MONBRDRAFT_29102, MONBRDRAFT_34173, MONBRDRAFT_34499